Glyoxylate cycle in Bradyrhizobium rifense

Class: Carbohydrate metabolism. Proteins placed by automatic annotation (unreviewed entries).

Sub-pathway: (S)-malate from isocitrate
Step 2 of 2: malate synthase (EC 2.3.3.9). Genes: glcB (FXB40_34775, A0A5D3KB18)
  glyoxylate + acetyl-CoA + H2O = (S)-malate + CoA + H(+) [RHEA:18181]
